EMBL GEMs Rathayibacter toxicus WAC3373: 4 hydroxyphenylacetate catabolism
Organism: Rathayibacter toxicus WAC3373
6 reactions and 3 genes.
The model file names no subsystems; reactions are grouped by the subsystem or pathway that their identifiers have in BiGG, VMH, KEGG or MetaCyc, so a group may be only a fragment of its pathway.

reaction | equation | compartment | EC | gene rule | PMID
5 carboxymethyl 2 hydroxymuconate delta isomerase | 5-Carboxymethyl-2-hydroxymuconate -> 5-Carboxy-2-oxohept-3-enedioate | cytosol | 5.3.3.10 | - | -
5 carboxy 2 oxohept 3 enedioate decarboxylation | H+ + 5-Carboxy-2-oxohept-3-enedioate -> CO2 + 2-Hydroxyhepta-2-4-dienedioate | cytosol | - | AYW78_RS07560 [WP_042733953_1] | -
2hh24dd hydratase | H2O + 2-Hydroxyhepta-2-4-dienedioate -> 4-Hydroxy-2-ketopimelate | cytosol | - | - | -
4h2kpi Lyase | 4-Hydroxy-2-ketopimelate -> Pyruvate + Succinic semialdehyde | cytosol | 4.1.2.52 | - | -
4 hydroxyphenylacetate 3 monooxygenase nadh | H+ + NADH + O2 + 4-Hydroxyphenylacetate -> H2O + NAD+ + 3-4-Dihydroxyphenylacetate | cytosol | 1.14.14.9 | thiM [WP_027691570_1] or WP_042734178.1 | -
3 4 dihydroxyphenylacetate 2 3 dioxygenase | O2 + 3-4-Dihydroxyphenylacetate -> H+ + 2-Hydroxy-5-carboxymethylmuconate-Semialdehyde | cytosol | 1.13.11.15 | - | -